EMBL GEMs Terriglobus saanensis SP1PR4: Cell Envelope Biosynthesis
Organism: Terriglobus saanensis SP1PR4
123 reactions and 50 genes.
The model file names no subsystems; reactions are grouped by the subsystem or pathway that their identifiers have in BiGG, VMH, KEGG or MetaCyc, so a group may be only a fragment of its pathway.

reaction | equation | compartment | EC | gene rule | PMID
3-oxoacyl-[acyl-carrier-protein] reductase (n-C4:0) | Acetoacetyl-ACP + H+ + NADPH <=> (3R)-3-Hydroxyacyl-[acyl-carrier protein] + NADP+ | cytosol | 1.1.1.100 | WP_013567129.1 or WP_013567255.1 or WP_013568887.1 or WP_013570168.1 or WP_013570417.1 or WP_013570618.1 | -
3-hydroxyacyl-[acyl-carrier-protein] dehydratase (n-C4:0) | (3R)-3-Hydroxyacyl-[acyl-carrier protein] => But-2-enoyl-[acyl-carrier protein] + H2O | cytosol | 4.2.1.58 | WP_013570166.1 | -
Enoyl-[acyl-carrier-protein] reductase (NADH) (n-C4:0) | But-2-enoyl-[acyl-carrier protein] + H+ + NADH => Butyryl-ACP (n-C4:0ACP) + NAD+ | cytosol | 2.3.1.- | WP_013567499.1 or WP_013568577.1 | -
3-oxoacyl-[acyl-carrier-protein] synthase (n-C6:0) | Butyryl-ACP (n-C4:0ACP) + H+ + Malonyl-[acyl-carrier protein] => 3-Oxohexanoyl-[acyl-carrier protein] + Acyl carrier protein + CO2 | cytosol | 2.3.1.86 | WP_013566859.1 or WP_013566981.1 or WP_013568646.1 or WP_013569616.1 | -
3-oxoacyl-[acyl-carrier-protein] reductase (n-C6:0) | 3-Oxohexanoyl-[acyl-carrier protein] + H+ + NADPH <=> (R)-3-Hydroxyhexanoyl-[acyl-carrier protein] + NADP+ | cytosol | 2.3.1.86 | WP_013567129.1 or WP_013567255.1 or WP_013568887.1 or WP_013570168.1 or WP_013570417.1 or WP_013570618.1 | -
3-hydroxyacyl-[acyl-carrier-protein] dehydratase (n-C6:0) | (R)-3-Hydroxyhexanoyl-[acyl-carrier protein] => H2O + Trans-Hex-2-enoyl-[acyl-carrier protein] | cytosol | 4.2.1.59 | WP_013570166.1 | -
Enoyl-[acyl-carrier-protein] reductase (NADH) (n-C6:0) | H+ + NADH + Trans-Hex-2-enoyl-[acyl-carrier protein] => Hexanoyl-ACP (n-C6:0ACP) + NAD+ | cytosol | 2.3.1.- | WP_013567499.1 or WP_013568577.1 | -
3-oxoacyl-[acyl-carrier-protein] synthase (n-C8:0) | H+ + Hexanoyl-ACP (n-C6:0ACP) + Malonyl-[acyl-carrier protein] => 3-Oxooctanoyl-[acyl-carrier protein] + Acyl carrier protein + CO2 | cytosol | 2.3.1.86 | WP_013566859.1 or WP_013566981.1 or WP_013568646.1 or WP_013569616.1 | -
3-oxoacyl-[acyl-carrier-protein] reductase (n-C8:0) | 3-Oxooctanoyl-[acyl-carrier protein] + H+ + NADPH <=> (R)-3-Hydroxyoctanoyl-[acyl-carrier protein] + NADP+ | cytosol | 2.3.1.86 | WP_013567129.1 or WP_013567255.1 or WP_013568887.1 or WP_013570168.1 or WP_013570417.1 or WP_013570618.1 | -
3-hydroxyacyl-[acyl-carrier-protein] dehydratase (n-C8:0) | (R)-3-Hydroxyoctanoyl-[acyl-carrier protein] => H2O + Trans-Oct-2-enoyl-[acyl-carrier protein] | cytosol | 4.2.1.59 | WP_013570166.1 | -
Enoyl-[acyl-carrier-protein] reductase (NADH) (n-C8:0) | H+ + NADH + Trans-Oct-2-enoyl-[acyl-carrier protein] => NAD+ + Octanoyl-ACP (n-C8:0ACP) | cytosol | 2.3.1.- | WP_013567499.1 or WP_013568577.1 | -
3-oxoacyl-[acyl-carrier-protein] synthase (n-C10:0) | H+ + Malonyl-[acyl-carrier protein] + Octanoyl-ACP (n-C8:0ACP) => 3-Oxodecanoyl-[acyl-carrier protein] + Acyl carrier protein + CO2 | cytosol | 2.3.1.86 | WP_013566859.1 or WP_013566981.1 or WP_013568646.1 or WP_013569616.1 | -
3-oxoacyl-[acyl-carrier-protein] reductase (n-C10:0) | 3-Oxodecanoyl-[acyl-carrier protein] + H+ + NADPH <=> (R)-3-Hydroxydecanoyl-[acyl-carrier protein] + NADP+ | cytosol | 2.3.1.86 | WP_013567129.1 or WP_013567255.1 or WP_013568887.1 or WP_013570168.1 or WP_013570417.1 or WP_013570618.1 | -
3-hydroxyacyl-[acyl-carrier-protein] dehydratase (n-C10:0) | (R)-3-Hydroxydecanoyl-[acyl-carrier protein] => H2O + Trans-Dec-2-enoyl-[acyl-carrier protein] | cytosol | 4.2.1.59 | WP_013570166.1 | -
Enoyl-[acyl-carrier-protein] reductase (NADH) (n-C10:0) | H+ + NADH + Trans-Dec-2-enoyl-[acyl-carrier protein] => Decanoyl-ACP (n-C10:0ACP) + NAD+ | cytosol | 2.3.1.- | WP_013567499.1 or WP_013568577.1 | -
3-oxoacyl-[acyl-carrier-protein] synthase (n-C12:0) | Decanoyl-ACP (n-C10:0ACP) + H+ + Malonyl-[acyl-carrier protein] => 3-Oxododecanoyl-[acyl-carrier protein] + Acyl carrier protein + CO2 | cytosol | 2.3.1.86 | WP_013566859.1 or WP_013566981.1 or WP_013568646.1 or WP_013569616.1 | -
3-oxoacyl-[acyl-carrier-protein] reductase (n-C12:0) | 3-Oxododecanoyl-[acyl-carrier protein] + H+ + NADPH <=> (R)-3-Hydroxydodecanoyl-[acyl-carrier protein] + NADP+ | cytosol | 2.3.1.86 | WP_013567129.1 or WP_013567255.1 or WP_013568887.1 or WP_013570168.1 or WP_013570417.1 or WP_013570618.1 | -
3-hydroxyacyl-[acyl-carrier-protein] dehydratase (n-C12:0) | (R)-3-Hydroxydodecanoyl-[acyl-carrier protein] => H2O + Trans-Dodec-2-enoyl-[acyl-carrier protein] | cytosol | 4.2.1.59 | WP_013570166.1 | -
Enoyl-[acyl-carrier-protein] reductase (NADH) (n-C12:0) | H+ + NADH + Trans-Dodec-2-enoyl-[acyl-carrier protein] => Dodecanoyl-ACP (n-C12:0ACP) + NAD+ | cytosol | 2.3.1.- | WP_013567499.1 or WP_013568577.1 | -
3-oxoacyl-[acyl-carrier-protein] synthase (n-C14:0) | Dodecanoyl-ACP (n-C12:0ACP) + H+ + Malonyl-[acyl-carrier protein] => 3-Oxotetradecanoyl-[acyl-carrier protein] + Acyl carrier protein + CO2 | cytosol | 2.3.1.86 | WP_013566859.1 or WP_013566981.1 or WP_013568646.1 or WP_013569616.1 | -
3-oxoacyl-[acyl-carrier-protein] reductase (n-C14:0) | 3-Oxotetradecanoyl-[acyl-carrier protein] + H+ + NADPH <=> (R)-3-Hydroxytetradecanoyl-[acyl-carrier protein] + NADP+ | cytosol | 2.3.1.86 | WP_013567129.1 or WP_013567255.1 or WP_013568887.1 or WP_013570168.1 or WP_013570417.1 or WP_013570618.1 | -
3-hydroxyacyl-[acyl-carrier-protein] dehydratase (n-C14:0) | (R)-3-Hydroxytetradecanoyl-[acyl-carrier protein] => H2O + Trans-Tetradec-2-enoyl-[acyl-carrier protein] | cytosol | 4.2.1.59 | WP_013570166.1 | -
Enoyl-[acyl-carrier-protein] reductase (NADH) (n-C14:0) | H+ + NADH + Trans-Tetradec-2-enoyl-[acyl-carrier protein] => Myristoyl-ACP (n-C14:0ACP) + NAD+ | cytosol | 2.3.1.- | WP_013567499.1 or WP_013568577.1 | -
3-oxoacyl-[acyl-carrier-protein] synthase (n-C16:0) | H+ + Malonyl-[acyl-carrier protein] + Myristoyl-ACP (n-C14:0ACP) => 3-Oxohexadecanoyl-[acyl-carrier protein] + Acyl carrier protein + CO2 | cytosol | 2.3.1.86 | WP_013566859.1 or WP_013566981.1 or WP_013568646.1 or WP_013569616.1 | -
3-oxoacyl-[acyl-carrier-protein] reductase (n-C16:0) | 3-Oxohexadecanoyl-[acyl-carrier protein] + H+ + NADPH <=> R-3-hydroxypalmitoyl-[acyl-carrier protein] + NADP+ | cytosol | 2.3.1.86 | WP_013567129.1 or WP_013567255.1 or WP_013568887.1 or WP_013570168.1 or WP_013570417.1 or WP_013570618.1 | -
3-hydroxyacyl-[acyl-carrier-protein] dehydratase (n-C16:0) | R-3-hydroxypalmitoyl-[acyl-carrier protein] => H2O + Trans-Hexadec-2-enoyl-[acyl-carrier protein] | cytosol | 4.2.1.59 | WP_013570166.1 | -
Enoyl-[acyl-carrier-protein] reductase (NADH) (n-C16:0) | H+ + NADH + Trans-Hexadec-2-enoyl-[acyl-carrier protein] => NAD+ + Palmitoyl-ACP (n-C16:0ACP) | cytosol | 1.3.1.9 | WP_013567499.1 or WP_013568577.1 | -
3-oxoacyl-[acyl-carrier-protein] synthase (n-C18:0) | H+ + Malonyl-[acyl-carrier protein] + Palmitoyl-ACP (n-C16:0ACP) => 3-Oxooctadecanoyl-[acyl-carrier protein] + Acyl carrier protein + CO2 | cytosol | 2.3.1.41 | WP_013566859.1 or WP_013566981.1 or WP_013568646.1 or WP_013569616.1 | -
3-oxoacyl-[acyl-carrier-protein] reductase (n-C18:0) | 3-Oxooctadecanoyl-[acyl-carrier protein] + H+ + NADPH <=> (R)-3-Hydroxyoctadecanoyl-[acyl-carrier protein] + NADP+ | cytosol | 1.1.1.100 | WP_013567129.1 or WP_013567255.1 or WP_013568887.1 or WP_013570168.1 or WP_013570417.1 or WP_013570618.1 | -
3-hydroxyacyl-[acyl-carrier-protein] dehydratase (n-C18:0) | (R)-3-Hydroxyoctadecanoyl-[acyl-carrier protein] => H2O + Trans-octadec-2-enoyl-[acyl-carrier protein] | cytosol | 4.2.1.61 | WP_013570166.1 | -
Enoyl-[acyl-carrier-protein] reductase (NADH) (n-C18:0) | H+ + NADH + Trans-octadec-2-enoyl-[acyl-carrier protein] => NAD+ + Octadecanoyl-ACP (n-C18:0ACP) | cytosol | 1.3.1.9 | WP_013567499.1 or WP_013568577.1 | -
Enoyl-[acyl-carrier-protein] reductase (NADPH) (n-C18:0) | H+ + NADPH + Trans-octadec-2-enoyl-[acyl-carrier protein] => NADP+ + Octadecanoyl-ACP (n-C18:0ACP) | cytosol | 1.3.1.10 | WP_013567499.1 | -
Acyl-[acyl-carrier-protein] synthetase (n-C14:0) | Acyl carrier protein + ATP + Tetradecanoate (n-C14:0) => AMP + Myristoyl-ACP (n-C14:0ACP) + Diphosphate | cytosol | 6.2.1.20 | WP_013567194.1 | -
Acyl-[acyl-carrier-protein] synthetase  (n-C14:1) | Acyl carrier protein + ATP + Tetradecenoate (n-C14:1) => AMP + Diphosphate + Cis-tetradec-7-enoyl-[acyl-carrier protein] (n-C14:1) | cytosol | 6.2.1.20 | WP_013567194.1 | -
3-oxoacyl-[acyl-carrier-protein] synthase (n-C16:1) | H+ + Malonyl-[acyl-carrier protein] + Cis-tetradec-7-enoyl-[acyl-carrier protein] (n-C14:1) => 3-oxo-cis-palm-9-eoyl-[acyl-carrier protein] + Acyl carrier protein + CO2 | cytosol | 2.3.1.41 | WP_013566859.1 or WP_013566981.1 or WP_013569616.1 | -
3-oxoacyl-[acyl-carrier-protein] reductase (n-C16:1) | 3-oxo-cis-palm-9-eoyl-[acyl-carrier protein] + H+ + NADPH => (R)-3-hydroxy-cis-palm-9-eoyl-[acyl-carrier protein] + NADP+ | cytosol | 1.1.1.100 | WP_013567129.1 or WP_013567255.1 or WP_013568887.1 or WP_013570168.1 or WP_013570417.1 or WP_013570618.1 | -
3-hydroxyacyl-[acyl-carrier-protein] dehydratase (n-C16:1) | (R)-3-hydroxy-cis-palm-9-eoyl-[acyl-carrier protein] => H2O + Trans-3-cis-9-palmitoleoyl-[acyl-carrier protein] | cytosol | 4.2.1.61 | WP_013570166.1 | -
Enoyl-[acyl-carrier-protein] reductase (NADH) (n-C16:1) | H+ + NADH + Trans-3-cis-9-palmitoleoyl-[acyl-carrier protein] => Cis-hexadec-9-enoyl-[acyl-carrier protein] (n-C16:1) + NAD+ | cytosol | 1.3.1.9 | WP_013567499.1 or WP_013568577.1 | -
3-oxoacyl-[acyl-carrier-protein] synthase (n-C18:1) | H+ + Cis-hexadec-9-enoyl-[acyl-carrier protein] (n-C16:1) + Malonyl-[acyl-carrier protein] => 3-oxo-cis-vacc-11-enoyl-[acyl-carrier protein] + Acyl carrier protein + CO2 | cytosol | 2.3.1.179 | WP_013566859.1 or WP_013566981.1 or WP_013568646.1 or WP_013569616.1 | -
3-oxoacyl-[acyl-carrier-protein] reductase (n-C18:1) | 3-oxo-cis-vacc-11-enoyl-[acyl-carrier protein] + H+ + NADPH => (R)-3-hydroxy-cis-vacc-11-enoyl-[acyl-carrier protein] + NADP+ | cytosol | 1.1.1.100 | WP_013567129.1 or WP_013567255.1 or WP_013568887.1 or WP_013570168.1 or WP_013570417.1 or WP_013570618.1 | -
3-hydroxyacyl-[acyl-carrier-protein] dehydratase (n-C18:1) | (R)-3-hydroxy-cis-vacc-11-enoyl-[acyl-carrier protein] => H2O + Trans-3-cis-11-vacceoyl-[acyl-carrier protein] | cytosol | 4.2.1.61 | WP_013570166.1 | -
Enoyl-[acyl-carrier-protein] reductase (NADH) (n-C18:1) | H+ + NADH + Trans-3-cis-11-vacceoyl-[acyl-carrier protein] => NAD+ + Cis-octadec-11-enoyl-[acyl-carrier protein] (n-C18:1) | cytosol | 1.3.1.9 | WP_013567499.1 or WP_013568577.1 | -
Enoyl-[acyl-carrier-protein] reductase (NADPH) (n-C18:1) | H+ + NADPH + Trans-3-cis-11-vacceoyl-[acyl-carrier protein] => NADP+ + Cis-octadec-11-enoyl-[acyl-carrier protein] (n-C18:1) | cytosol | 1.3.1.10 | WP_013567499.1 | -
Acyl-[acyl-carrier-protein] synthetase  (n-C16:0) | Acyl carrier protein + ATP + Hexadecanoate (n-C16:0) => AMP + Palmitoyl-ACP (n-C16:0ACP) + Diphosphate | cytosol | 6.2.1.20 | WP_013567194.1 | -
Acyl-[acyl-carrier-protein] synthetase  (n-C16:1) | Acyl carrier protein + ATP + Hexadecenoate (n-C16:1) => AMP + Cis-hexadec-9-enoyl-[acyl-carrier protein] (n-C16:1) + Diphosphate | cytosol | - | WP_013567194.1 | -
Acyl-[acyl-carrier-protein] synthetase  (n-C18:1) | Acyl carrier protein + ATP + Octadecenoate (n-C18:1) => AMP + Cis-octadec-11-enoyl-[acyl-carrier protein] (n-C18:1) + Diphosphate | cytosol | - | WP_013567194.1 | -
Acyl-[acyl-carrier-protein] synthetase  (n-C18:0) | Acyl carrier protein + ATP + Octadecanoate (n-C18:0) => AMP + Octadecanoyl-ACP (n-C18:0ACP) + Diphosphate | cytosol | 6.2.1.20 | WP_013567194.1 | -
Acyl-[acyl-carrier-protein] synthetase  (n-C12:0) | Acyl carrier protein + ATP + Dodecanoate (n-C12:0) => AMP + Dodecanoyl-ACP (n-C12:0ACP) + Diphosphate | cytosol | 6.2.1. | WP_013567194.1 | -
Acyl-[acyl-carrier-protein] synthetase  (n-C10:0) | Acyl carrier protein + ATP + Decanoate (n-C10:0) => AMP + Decanoyl-ACP (n-C10:0ACP) + Diphosphate | cytosol | 6.2.1.20 | WP_013567194.1 | -
Fatty-acyl-ACP hydrolase | Decanoyl-ACP (n-C10:0ACP) + H2O => Acyl carrier protein + Decanoate (n-C10:0) + H+ | cytosol | 3.1.2.21 | - | -
Acyl-[acyl-carrier-protein] synthetase  (n-C8:0) | Acyl carrier protein + ATP + Octanoate (n-C8:0) => AMP + Octanoyl-ACP (n-C8:0ACP) + Diphosphate | cytosol | 6.2.1. | WP_013567194.1 | -
Enoyl-[acyl-carrier-protein] reductase (NADPH) (n-C16:1) | H+ + NADPH + Trans-3-cis-9-palmitoleoyl-[acyl-carrier protein] => Cis-hexadec-9-enoyl-[acyl-carrier protein] (n-C16:1) + NADP+ | cytosol | 1.3.1.10 | WP_013567499.1 | -
Enoyl-[acyl-carrier-protein] reductase (NADPH) (n-C16:0) | H+ + NADPH + Trans-Hexadec-2-enoyl-[acyl-carrier protein] => NADP+ + Palmitoyl-ACP (n-C16:0ACP) | cytosol | 1.3.1.10 | WP_013567499.1 | -
Enoyl-[acyl-carrier-protein] reductase (NADPH) (n-C14:0) | H+ + NADPH + Trans-Tetradec-2-enoyl-[acyl-carrier protein] => Myristoyl-ACP (n-C14:0ACP) + NADP+ | cytosol | 2.3.1.86 | WP_013567499.1 | -
Enoyl-[acyl-carrier-protein] reductase (NADPH) (n-C12:0) | H+ + NADPH + Trans-Dodec-2-enoyl-[acyl-carrier protein] => Dodecanoyl-ACP (n-C12:0ACP) + NADP+ | cytosol | 2.3.1.86 | WP_013567499.1 | -
Enoyl-[acyl-carrier-protein] reductase (NADPH) (n-C10:0) | H+ + NADPH + Trans-Dec-2-enoyl-[acyl-carrier protein] => Decanoyl-ACP (n-C10:0ACP) + NADP+ | cytosol | 2.3.1.86 | WP_013567499.1 | -
Trans-2-decenoyl-ACP isomerase | Trans-Dec-2-enoyl-[acyl-carrier protein] <=> Cis-dec-3-enoyl-[acyl-carrier protein] (n-C10:1) | cytosol | - | WP_013570166.1 | -
3-oxoacyl-[acyl-carrier-protein] synthase (n-C12:1) | Cis-dec-3-enoyl-[acyl-carrier protein] (n-C10:1) + H+ + Malonyl-[acyl-carrier protein] => 3-oxo-cis-dodec-5-enoyl-[acyl-carrier protein] + Acyl carrier protein + CO2 | cytosol | 2.3.1.41 | WP_013566859.1 or WP_013566981.1 or WP_013569616.1 | -
3-oxoacyl-[acyl-carrier-protein] reductase (n-C12:1) | 3-oxo-cis-dodec-5-enoyl-[acyl-carrier protein] + H+ + NADPH => (R)-3-hydroxy-cis-dodec-5-enoyl-[acyl-carrier protein] + NADP+ | cytosol | 1.1.1.100 | WP_013567129.1 or WP_013567255.1 or WP_013568887.1 or WP_013570168.1 or WP_013570417.1 or WP_013570618.1 | -
3-hydroxyacyl-[acyl-carrier-protein] dehydratase (n-C12:1) | (R)-3-hydroxy-cis-dodec-5-enoyl-[acyl-carrier protein] => H2O + Trans-3-cis-5-dodecenoyl-[acyl-carrier protein] | cytosol | 4.2.1.61 | WP_013570166.1 | -
Enoyl-[acyl-carrier-protein] reductase (NADH) (n-C12:1) | H+ + NADH + Trans-3-cis-5-dodecenoyl-[acyl-carrier protein] => Cis-dodec-5-enoyl-[acyl-carrier protein] (n-C12:1) + NAD+ | cytosol | 1.3.1.9 | WP_013567499.1 or WP_013568577.1 | -
3-oxoacyl-[acyl-carrier-protein] synthase (n-C14:1) | Cis-dodec-5-enoyl-[acyl-carrier protein] (n-C12:1) + H+ + Malonyl-[acyl-carrier protein] => 3-oxo-cis-myristol-7-eoyl-[acyl-carrier protein] + Acyl carrier protein + CO2 | cytosol | 2.3.1.41 | WP_013566859.1 or WP_013566981.1 or WP_013569616.1 | -
3-oxoacyl-[acyl-carrier-protein] reductase (n-C14:1) | 3-oxo-cis-myristol-7-eoyl-[acyl-carrier protein] + H+ + NADPH => (R)-3-hydroxy-cis-myristol-7-eoyl-[acyl-carrier protein] + NADP+ | cytosol | 1.1.1.100 | WP_013567129.1 or WP_013567255.1 or WP_013568887.1 or WP_013570168.1 or WP_013570417.1 or WP_013570618.1 | -
3-hydroxyacyl-[acyl-carrier-protein] dehydratase (n-C14:1) | (R)-3-hydroxy-cis-myristol-7-eoyl-[acyl-carrier protein] => H2O + Trans-3-cis-7-myristoleoyl-[acyl-carrier protein] | cytosol | 4.2.1.61 | WP_013570166.1 | -
Enoyl-[acyl-carrier-protein] reductase (NADH) (n-C14:1) | H+ + NADH + Trans-3-cis-7-myristoleoyl-[acyl-carrier protein] => NAD+ + Cis-tetradec-7-enoyl-[acyl-carrier protein] (n-C14:1) | cytosol | 1.3.1.9 | WP_013567499.1 or WP_013568577.1 | -
Enoyl-[acyl-carrier-protein] reductase (NADPH) (n-C14:1) | H+ + NADPH + Trans-3-cis-7-myristoleoyl-[acyl-carrier protein] => NADP+ + Cis-tetradec-7-enoyl-[acyl-carrier protein] (n-C14:1) | cytosol | 1.3.1.10 | WP_013567499.1 | -
Enoyl-[acyl-carrier-protein] reductase (NADPH) (n-C12:1) | H+ + NADPH + Trans-3-cis-5-dodecenoyl-[acyl-carrier protein] => Cis-dodec-5-enoyl-[acyl-carrier protein] (n-C12:1) + NADP+ | cytosol | 1.3.1.10 | WP_013567499.1 | -
Enoyl-[acyl-carrier-protein] reductase (NADPH) (n-C8:0) | H+ + NADPH + Trans-Oct-2-enoyl-[acyl-carrier protein] => NADP+ + Octanoyl-ACP (n-C8:0ACP) | cytosol | 2.3.1.86 | WP_013567499.1 | -
Enoyl-[acyl-carrier-protein] reductase (NADPH) (n-C6:0) | H+ + NADPH + Trans-Hex-2-enoyl-[acyl-carrier protein] => Hexanoyl-ACP (n-C6:0ACP) + NADP+ | cytosol | 2.3.1.86 | WP_013567499.1 | -
Enoyl-[acyl-carrier-protein] reductase (NADPH) (n-C4:0) | But-2-enoyl-[acyl-carrier protein] + H+ + NADPH => Butyryl-ACP (n-C4:0ACP) + NADP+ | cytosol | 2.3.1.86 | WP_013567499.1 | -
D-alanine-D-alanine ligase (reversible) | 2 D-Alanine + ATP <=> ADP + D-Alanyl-D-alanine + H+ + Phosphate | cytosol | 6.3.2.4 | WP_013566830.1 or WP_013567486.1 | -
UDP-N-acetylmuramoyl-L-alanyl-D-glutamyl-meso-2,6-diaminopimeloyl-D-alanyl-D-alanine synthetase | D-Alanyl-D-alanine + ATP + UDP-N-acetylmuramoyl-L-alanyl-D-gamma-glutamyl-meso-2,6-diaminopimelate => ADP + H+ + Phosphate + UDP-N-acetylmuramoyl-L-alanyl-D-glutamyl-meso-2,6-diaminopimeloyl-D-alanyl-D-alanine | cytosol | 6.3.2.10 | WP_013567477.1 | -
Phospho-N-acetylmuramoyl-pentapeptide-transferase (meso-2,6-diaminopimelate) | Undecaprenyl phosphate + UDP-N-acetylmuramoyl-L-alanyl-D-glutamyl-meso-2,6-diaminopimeloyl-D-alanyl-D-alanine => Undecaprenyl-diphospho-N-acetylmuramoyl-L-alanyl-D-glutamyl-meso-2,6-diaminopimeloyl-D-alanyl-D-alanine + UMP | cytosol | 2.7.8.13 | WP_013567480.1 | -
UDP-N-acetylglucosamine-N-acetylmuramyl-(pentapeptide)pyrophosphoryl-undecaprenol N-acetylglucosamine transferase | UDP-N-acetyl-D-glucosamine + Undecaprenyl-diphospho-N-acetylmuramoyl-L-alanyl-D-glutamyl-meso-2,6-diaminopimeloyl-D-alanyl-D-alanine => H+ + Undecaprenyl-diphospho-N-acetylmuramoyl-(N-acetylglucosamine)-L-ala-D-glu-meso-2,6-diaminopimeloyl-D-ala-D-ala + UDP | cytosol | 2.4.1.227 | WP_013567483.1 | -
Ethanolamine ammonia-lyase | Ethanolamine => Acetaldehyde + Ammonium | cytosol | 4.3.1.7 | WP_013566747.1 and WP_013566748.1 | -
Fatty-acid-CoA ligase (dodecanoate transport via vectoral Co-A coupling) | ATP [cytosol] + CoA [cytosol] + Dodecanoate (n-C12:0) [periplasm] + H+ [periplasm] => AMP [cytosol] + Dodecanoyl-CoA (n-C12:0CoA) [cytosol] + H+ [cytosol] + Diphosphate [cytosol] | several | - | WP_013568585.1 | -
Fatty-acid-CoA ligase (tetradecanoate transport via vectoral Co-A coupling) | ATP [cytosol] + CoA [cytosol] + H+ [periplasm] + Tetradecanoate (n-C14:0) [periplasm] => AMP [cytosol] + H+ [cytosol] + Diphosphate [cytosol] + Tetradecanoyl-CoA (n-C14:0CoA) [cytosol] | several | - | WP_013568585.1 | -
Fatty-acid-CoA thioesterase (tetradecanoate) | H2O + Tetradecanoyl-CoA (n-C14:0CoA) => CoA + H+ + Tetradecanoate (n-C14:0) | cytosol | 3.1.2.2 | WP_013567358.1 | -
Fatty-acid-CoA ligase (tetradecenoate transport via vectoral Co-A coupling) | ATP [cytosol] + CoA [cytosol] + H+ [periplasm] + Tetradecenoate (n-C14:1) [periplasm] => AMP [cytosol] + H+ [cytosol] + Diphosphate [cytosol] + Tetradecenoyl-CoA (n-C14:1CoA) [cytosol] | several | - | WP_013568585.1 | -
Fatty-acid-CoA thioesterase (tetradecenoate) | H2O + Tetradecenoyl-CoA (n-C14:1CoA) => CoA + H+ + Tetradecenoate (n-C14:1) | cytosol | - | - | -
Fatty-acid-CoA ligase (hexadecanoate transport via vectoral Co-A coupling) | ATP [cytosol] + CoA [cytosol] + H+ [periplasm] + Hexadecanoate (n-C16:0) [periplasm] => AMP [cytosol] + H+ [cytosol] + Palmitoyl-CoA (n-C16:0CoA) [cytosol] + Diphosphate [cytosol] | several | - | WP_013568585.1 | -
Fatty-acid-CoA thioesterase (hexadecanoate) | H2O + Palmitoyl-CoA (n-C16:0CoA) => CoA + H+ + Hexadecanoate (n-C16:0) | cytosol | 3.1.2.22 | WP_013567358.1 | -
Fatty-acid-CoA ligase (hexadecenoate transport via vectoral Co-A coupling) | ATP [cytosol] + CoA [cytosol] + H+ [periplasm] + Hexadecenoate (n-C16:1) [periplasm] => AMP [cytosol] + H+ [cytosol] + Hexadecenoyl-CoA (n-C16:1CoA) [cytosol] + Diphosphate [cytosol] | several | - | WP_013568585.1 | -
Fatty-acid-CoA thioesterase (hexadecenoate) | H2O + Hexadecenoyl-CoA (n-C16:1CoA) => CoA + H+ + Hexadecenoate (n-C16:1) | cytosol | - | WP_013567358.1 | -
Fatty-acid-CoA ligase (octadecanoate transport via vectoral Co-A coupling) | ATP [cytosol] + CoA [cytosol] + H+ [periplasm] + Octadecanoate (n-C18:0) [periplasm] => AMP [cytosol] + H+ [cytosol] + Diphosphate [cytosol] + Stearoyl-CoA (n-C18:0CoA) [cytosol] | several | - | WP_013568585.1 | -
Fatty-acid-CoA thioesterase (octadecanoate) | H2O + Stearoyl-CoA (n-C18:0CoA) => CoA + H+ + Octadecanoate (n-C18:0) | cytosol | 3.1.2.2 | - | -
Fatty-acid-CoA ligase (octadecenoate transport via vectoral Co-A coupling) | ATP [cytosol] + CoA [cytosol] + H+ [periplasm] + Octadecenoate (n-C18:1) [periplasm] => AMP [cytosol] + H+ [cytosol] + Octadecenoyl-CoA (n-C18:1CoA) [cytosol] + Diphosphate [cytosol] | several | - | WP_013568585.1 | -
Fatty-acid-CoA thioesterase (octadecenoate) | H2O + Octadecenoyl-CoA (n-C18:1CoA) => CoA + H+ + Octadecenoate (n-C18:1) | cytosol | - | - | -
Fatty-acid-CoA ligase (hexanoate transport via vectoral Co-A coupling) | ATP [cytosol] + CoA [cytosol] + H+ [periplasm] + Hexanoate (n-C6:0) [periplasm] => AMP [cytosol] + H+ [cytosol] + Hexanoyl-CoA (n-C6:0CoA) [cytosol] + Diphosphate [cytosol] | several | - | WP_013568585.1 | -
Fatty-acid-CoA thioesterase (hexanoate) | H2O + Hexanoyl-CoA (n-C6:0CoA) => CoA + H+ + Hexanoate (n-C6:0) | cytosol | - | - | -
Fatty-acid-CoA ligase (octanoate transport via vectoral Co-A coupling) | ATP [cytosol] + CoA [cytosol] + H+ [periplasm] + Octanoate (n-C8:0) [periplasm] => AMP [cytosol] + H+ [cytosol] + Octanoyl-CoA (n-C8:0CoA) [cytosol] + Diphosphate [cytosol] | several | - | WP_013568585.1 | -
Fatty-acid-CoA thioesterase (octanoate) | H2O + Octanoyl-CoA (n-C8:0CoA) => CoA + H+ + Octanoate (n-C8:0) | cytosol | - | - | -
Glucosamine-1-phosphate N-acetyltransferase | Acetyl-CoA + D-Glucosamine 1-phosphate => N-Acetyl-D-glucosamine 1-phosphate + CoA + H+ | cytosol | 2.3.1.157 | WP_013567786.1 or WP_041586518.1 | -
UDP-N-acetylglucosamine diphosphorylase | N-Acetyl-D-glucosamine 1-phosphate + H+ + UTP => Diphosphate + UDP-N-acetyl-D-glucosamine | cytosol | 2.7.7.23 | WP_013567786.1 or WP_041586518.1 | -
UDP-N-acetylglucosamine 1-carboxyvinyltransferase | Phosphoenolpyruvate + UDP-N-acetyl-D-glucosamine => Phosphate + UDP-N-acetyl-3-O-(1-carboxyvinyl)-D-glucosamine | cytosol | 2.5.1.7 | WP_013567900.1 | -
UDP-N-acetylenolpyruvoylglucosamine reductase | H+ + NADPH + UDP-N-acetyl-3-O-(1-carboxyvinyl)-D-glucosamine => NADP+ + UDP-N-acetylmuramate | cytosol | 1.3.1.98 | WP_013567745.1 | -
UDP-N-acetylmuramoyl-L-alanine synthetase | L-Alanine + ATP + UDP-N-acetylmuramate => ADP + H+ + Phosphate + UDP-N-acetylmuramoyl-L-alanine | cytosol | 6.3.2.8 | WP_013567485.1 | -
UDP-N-acetylmuramoyl-L-alanyl-D-glutamate synthetase | ATP + D-Glutamate + UDP-N-acetylmuramoyl-L-alanine => ADP + H+ + Phosphate + UDP-N-acetylmuramoyl-L-alanyl-D-glutamate | cytosol | 6.3.2.9 | WP_013567481.1 | -
UDP-N-acetylmuramoyl-L-alanyl-D-glutamyl-meso-2,6-diaminopimelate synthetase | Meso-2,6-Diaminoheptanedioate + ATP + UDP-N-acetylmuramoyl-L-alanyl-D-glutamate => ADP + H+ + Phosphate + UDP-N-acetylmuramoyl-L-alanyl-D-gamma-glutamyl-meso-2,6-diaminopimelate | cytosol | 6.3.2.13 | WP_013567723.1 | -
Alpha-D-glucose cytidylyltransferase | CTP + D-Glucose 1-phosphate + H+ <=> Diphosphate + CDP-glucose | cytosol | 2.7.7.33 | WP_013568029.1 | -
CDP glucose 4 6 dehydratase | CDP-glucose => H2O + CDP-4-dehydro-6-deoxy-D-glucose | cytosol | 4.2.1.45 | - | -
CDP 4 dehydro 6 deoxyglucose reductase | H+ + NADH + CDP-4-dehydro-6-deoxy-D-glucose => H2O + NAD+ + CDP-4-dehydro-3-6-dideoxy-D-glucose | cytosol | - | - | -
CDP abequose synthase | H+ + NADH + CDP-4-dehydro-3-6-dideoxy-D-glucose => NAD+ + CDP-abequose | cytosol | - | - | -
Abequosyl transferase | CDP-abequose + Undecaprenyl diphosphate galactose-rhamnose-mannose => CDP + H+ + Undecaprenyl diphosphate galactose-rhamnose-mannose-abequose | cytosol | - | - | -
O-antigen Acetyl-Transferase | Acetyl-CoA + Undecaprenyl diphosphate galactose-rhamnose-mannose-abequose => CoA + Undecaprenyl diphosphate galactose-rhamnose-mannose-abequose-acetyl | cytosol | - | - | -
Glucose-1-phosphate thymidylyltransferase | DTTP + D-Glucose 1-phosphate + H+ => DTDPglucose + Diphosphate | cytosol | 2.7.7.24 | WP_013568029.1 or WP_013568607.1 | -
DTDPglucose 4,6-dehydratase | DTDPglucose => DTDP-4-dehydro-6-deoxy-D-glucose + H2O | cytosol | 4.2.1.46 | WP_013567796.1 or WP_013568410.1 or WP_013568608.1 | -
DTDP-4-dehydrorhamnose 3,5-epimerase | DTDP-4-dehydro-6-deoxy-D-glucose => DTDP-4-dehydro-6-deoxy-L-mannose | cytosol | 5.1.3.13 | WP_013568609.1 | -
DTDP-4-dehydrorhamnose reductase | DTDP-4-dehydro-6-deoxy-L-mannose + H+ + NADPH => DTDP-L-rhamnose + NADP+ | cytosol | 1.1.1.133 | WP_013569214.1 | -
Rhamnosyl transferase | DTDP-L-rhamnose + Undecaprenyl diphosphate galactose => DTDP + H+ + Undecaprenyl diphosphate galactose-rhamnose | cytosol | - | - | -
Mannosyl transferase | GDP-D-mannose + Undecaprenyl diphosphate galactose-rhamnose => GDP + H+ + Undecaprenyl diphosphate galactose-rhamnose-mannose | cytosol | - | - | -
UTP-glucose-1-phosphate uridylyltransferase (irreversible) | D-Glucose 1-phosphate + H+ + UTP => Diphosphate + UDPglucose | cytosol | 2.7.7.9 | WP_013567107.1 | -
UDPglucose 6-dehydrogenase | H2O + 2 NAD+ + UDPglucose => 3 H+ + 2 NADH + UDP-D-glucuronate | cytosol | 1.1.1.22 | WP_013566680.1 or WP_013568711.1 | -
Glutamine-fructose-6-phosphate transaminase | D-Fructose 6-phosphate + L-Glutamine => D-Glucosamine 6-phosphate + L-Glutamate | cytosol | 2.6.1.16 | WP_013567042.1 or WP_013568659.1 or WP_013569875.1 | -
Phosphoglucosamine mutase | D-Glucosamine 1-phosphate <=> D-Glucosamine 6-phosphate | cytosol | 5.4.2.10 | WP_013567208.1 or WP_013567818.1 | -
Glutamate racemase | D-Glutamate <=> L-Glutamate | cytosol | 5.1.1.3 | - | -
Myo-inositol 1-phosphatase | H2O + 1D-myo-Inositol 1-phosphate => Myo-Inositol + Phosphate | cytosol | 3.1.3.25 | - | -
Undecaprenyl-diphosphatase | H2O + Undecaprenyl diphosphate => H+ + Phosphate + Undecaprenyl phosphate | cytosol | - | WP_013567408.1 | -
Undecaprenol-phosphate galactosephosphotransferase | 2 H+ + Undecaprenyl phosphate + UDPgalactose => UMP + Undecaprenyl diphosphate galactose | cytosol | - | - | -
Undecaprenyl phosphate 4-amino-4-deoxy L-arabinose synthase | Undecaprenyl phosphate + Uridine 5''-diphospho-{beta}-4-deoxy-4-amino-L-arabinose => Undecaprenyl phosphate-4-amino-4-deoxy-L-arabinose + UDP | cytosol | - | WP_013568036.1 or WP_013569101.1 | -
Undecaprenyl-diphosphatase (periplasm) | H2O + Undecaprenyl diphosphate => H+ + Phosphate + Undecaprenyl phosphate | extracellular space | - | WP_013567408.1 | -
GDP-mannose phyrophosphatase | GDP-D-mannose + H2O => GMP + 2 H+ + D-Mannose 1-phosphate | cytosol | 3.6.1.21 | - | -
Mannose-1-phosphate guanylyltransferase (GDP) | GDP + H+ + D-Mannose 1-phosphate => GDP-D-mannose + Phosphate | cytosol | 2.7.7.22 | WP_013569215.1 or WP_013570185.1 | -